Glutathione metabolism in Dyadobacter fermentans DSM 18053

Class: Sulfur metabolism. Proteins placed by automatic annotation (unreviewed entries).

Member: gamma-glutamyltransferase (EC 2.3.2.2); glutathione gamma-glutamate hydrolase (EC 3.4.19.13). Genes: Dfer_3938 (C6VXV9)
  an N-terminal (5-L-glutamyl)-[peptide] + an alpha-amino acid = 5-L-glutamyl amino acid + an N-terminal L-alpha-aminoacyl-[peptide] [RHEA:23904]
  an S-substituted glutathione + H2O = an S-substituted L-cysteinylglycine + L-glutamate [RHEA:59468]
  glutathione + H2O = L-cysteinylglycine + L-glutamate [RHEA:28807]
